L-lysine degradation via saccharopine pathway in Hyphomonas atlantica

Class: Amino-acid degradation. Proteins placed by automatic annotation (unreviewed entries).

Sub-pathway: glutaryl-CoA from L-lysine
Step 6 of 6: dihydrolipoyllysine-residue succinyltransferase (EC 2.3.1.61). Genes: HY36_01235 (A0A059EBX8)
  N(6)-[(R)-dihydrolipoyl]-L-lysyl-[protein] + succinyl-CoA = N(6)-[(R)-S(8)-succinyldihydrolipoyl]-L-lysyl-[protein] + CoA [RHEA:15213]
